Organism: Solilutibacter tolerans. Proteins placed by automatic annotation (unreviewed entries).

Sub-pathway: lipid IV(A) from (3R)-3-hydroxytetradecanoyl-[acyl-carrier-protein] and UDP-N-acetyl-alpha-D-glucosamine
Step 1 of 6: acyl-[acyl-carrier-protein]--UDP-N-acetylglucosamine O-acyltransferase (EC 2.3.1.129). Genes: lpxA (SAMN05421546_0471, A0A1N6P314)
  a (3R)-hydroxyacyl-[ACP] + UDP-N-acetyl-alpha-D-glucosamine = a UDP-3-O-[(3R)-3-hydroxyacyl]-N-acetyl-alpha-D-glucosamine + holo-[ACP] [RHEA:67812]
Step 2 of 6: UDP-3-O-acyl-N-acetylglucosamine deacetylase (EC 3.5.1.108). Genes: lpxC (SAMN05421546_0217, A0A1N6ND93)
  a UDP-3-O-[(3R)-3-hydroxyacyl]-N-acetyl-alpha-D-glucosamine + H2O = a UDP-3-O-[(3R)-3-hydroxyacyl]-alpha-D-glucosamine + acetate [RHEA:67816]
Step 4 of 6: UDP-2,3-diacylglucosamine diphosphatase (EC 3.6.1.54). Genes: lpxH (SAMN05421546_1343, A0A1N6TDK1)
  UDP-2-N,3-O-bis[(3R)-3-hydroxytetradecanoyl]-alpha-D-glucosamine + H2O = 2-N,3-O-bis[(3R)-3-hydroxytetradecanoyl]-alpha-D-glucosaminyl 1-phosphate + UMP + 2 H(+) [RHEA:25213]
Step 6 of 6: tetraacyldisaccharide 4'-kinase (EC 2.7.1.130). Genes: lpxK (SAMN05421546_2281, A0A1N6XMN4)
  a lipid A disaccharide + ATP = a lipid IVA + ADP + H(+) [RHEA:67840]

Pathway: lipid IV(A) biosynthesis (glycolipid biosynthesis) in Solilutibacter tolerans.
